A KEGG organism pathway
Organism: Clavibacter nebraskensis (Prokaryotes > Bacteria > Actinomycetota > Clavibacter)
The steps and any description are KEGG's general ones. This genome's genes are matched to them by orthology.

Reaction sequence 1 (genes listed for only part of it)
1. Phosphoenolpyruvate + D-Erythrose 4-phosphate => 2-Dehydro-3-deoxy-D-arabino-heptonate 7-phosphate. Phosphoenolpyruvate + D-Erythrose 4-phosphate + H2O <=> 2-Dehydro-3-deoxy-D-arabino-heptonate 7-phosphate + Orthophosphate (R01826, EC 2.5.1.54). Catalysed by 3-deoxy-7-phosphoheptulonate synthase: aroH (CMN_01852).
2. 2-Dehydro-3-deoxy-D-arabino-heptonate 7-phosphate => 3-Dehydroquinate. 2-Dehydro-3-deoxy-D-arabino-heptonate 7-phosphate <=> 3-Dehydroquinate + Orthophosphate (R03083, EC 4.2.3.4). Catalysed by 3-dehydroquinate synthase: aroB (CMN_01773).
3. 3-Dehydroquinate <=> 3-Dehydroshikimate. 3-Dehydroquinate <=> 3-Dehydroshikimate + H2O (R03084, EC 4.2.1.10). Catalysed by 3-dehydroquinate dehydratase II: aroQ (CMN_01771).
4. 3-Dehydroshikimate <=> Shikimate. Reaction R02413. No gene is listed for this step.
5. Shikimate => Shikimate 3-phosphate. ATP + Shikimate <=> ADP + Shikimate 3-phosphate (R02412, EC 2.7.1.71). Catalysed by shikimate kinase: aroK (CMN_01774).
6. Shikimate 3-phosphate <=> 5-O-(1-Carboxyvinyl)-3-phosphoshikimate. Phosphoenolpyruvate + Shikimate 3-phosphate <=> Orthophosphate + 5-O-(1-Carboxyvinyl)-3-phosphoshikimate (R03460, EC 2.5.1.19). Catalysed by 3-phosphoshikimate 1-carboxyvinyltransferase: aroA (CMN_01290).
7. 5-O-(1-Carboxyvinyl)-3-phosphoshikimate => Chorismate. 5-O-(1-Carboxyvinyl)-3-phosphoshikimate <=> Chorismate + Orthophosphate (R01714, EC 4.2.3.5). Catalysed by chorismate synthase: aroC (CMN_01775).

Reaction sequence 2
1. Chorismate => Anthranilate. Chorismate + Ammonia <=> Anthranilate + Pyruvate + H2O (R00985, EC 4.1.3.27). Catalysed by anthranilate synthase component I: trpE1 (CMN_01747). Alternatively: Chorismate + L-Glutamine <=> Anthranilate + Pyruvate + L-Glutamate (R00986, EC 4.1.3.27). Catalysed by anthranilate synthase component I: trpE1.
2. Anthranilate <=> N-(5-Phospho-D-ribosyl)anthranilate. N-(5-Phospho-D-ribosyl)anthranilate + Diphosphate <=> Anthranilate + 5-Phospho-alpha-D-ribose 1-diphosphate (R01073, EC 2.4.2.18). Catalysed by anthranilate phosphoribosyltransferase: trpD (CMN_01810).
3. N-(5-Phospho-D-ribosyl)anthranilate <=> 1-(2-Carboxyphenylamino)-1-deoxy-D-ribulose 5-phosphate (R03509, EC 5.3.1.24). Catalysed by phosphoribosyl isomerase A: hisA (CMN_01976).
4. 1-(2-Carboxyphenylamino)-1-deoxy-D-ribulose 5-phosphate <=> Indoleglycerol phosphate. 1-(2-Carboxyphenylamino)-1-deoxy-D-ribulose 5-phosphate <=> Indoleglycerol phosphate + CO2 + H2O (R03508, EC 4.1.1.48). Catalysed by indole-3-glycerol phosphate synthase: trpC (CMN_01744).
5. Indoleglycerol phosphate <=> L-Tryptophan. L-Serine + Indoleglycerol phosphate <=> L-Tryptophan + D-Glyceraldehyde 3-phosphate + H2O (R02722, EC 4.2.1.20). Catalysed by tryptophan synthase alpha chain: trpA (CMN_01742); tryptophan synthase beta chain: trpB (CMN_01743).

Reaction sequence 3
1. Chorismate <=> Prephenate (R01715, EC 5.4.99.5). Catalysed by chorismate mutase: unnamed (CMN_00660); chorismate mutase: CMN_00232.
2. Prephenate => Phenylpyruvate. Prephenate <=> Phenylpyruvate + H2O + CO2 (R01373, EC 4.2.1.51). Catalysed by prephenate dehydratase: pheA (CMN_00469).
3. Phenylpyruvate <=> L-Phenylalanine. L-Phenylalanine + 2-Oxoglutarate <=> Phenylpyruvate + L-Glutamate (R00694, EC 2.6.1.1, 2.6.1.9). Catalysed by aspartate aminotransferase: aspC (CMN_02749); histidinol-phosphate aminotransferase: hisC1 (CMN_01488), hisC2 (CMN_02916).

Reaction sequence 4
1. Chorismate <=> Prephenate. Reaction R01715 (unnamed, CMN_00232), as in step 1 of reaction sequence 3.
2. Prephenate <=> 3-(4-Hydroxyphenyl)pyruvate. Prephenate + NAD+ <=> 3-(4-Hydroxyphenyl)pyruvate + CO2 + NADH + H+ (R01728, EC 1.3.1.12). Catalysed by prephenate dehydrogenase: tyrA (CMN_01937).
3. 3-(4-Hydroxyphenyl)pyruvate <=> L-Tyrosine. L-Tyrosine + 2-Oxoglutarate <=> 3-(4-Hydroxyphenyl)pyruvate + L-Glutamate (R00734, EC 2.6.1.1, 2.6.1.9). Catalysed by aspartate aminotransferase: aspC; histidinol-phosphate aminotransferase: hisC1, hisC2.

Further reactions
* L-Arogenate => L-Phenylalanine. L-Arogenate <=> L-Phenylalanine + H2O + CO2 (R00691, EC 4.2.1.51). Catalysed by prephenate dehydratase: pheA.
* Indoleglycerol phosphate <=> Indole. Indoleglycerol phosphate <=> Indole + D-Glyceraldehyde 3-phosphate (R02340, EC 4.2.1.20). Catalysed by tryptophan synthase alpha chain: trpA; tryptophan synthase beta chain: trpB.
* Indole => L-Tryptophan. L-Serine + Indole <=> L-Tryptophan + H2O (R00674, EC 4.2.1.20). Catalysed by tryptophan synthase alpha chain: trpA; tryptophan synthase beta chain: trpB.

The pathway described above: Phenylalanine, tyrosine and tryptophan biosynthesis - Clavibacter nebraskensis
KEGG pathway cmc00400
Class: Metabolism > Amino acid metabolism
